DTTP biosynthesis in Exiguobacterium artemiae 255-15

Class: Pyrimidine metabolism. Proteins placed by automatic annotation (unreviewed entries).

Member: thymidylate synthase (EC 2.1.1.45). Genes: thyA (Exig_1741, B1YHM0)
  dUMP + (6R)-5,10-methylene-5,6,7,8-tetrahydrofolate = 7,8-dihydrofolate + dTMP [RHEA:12104]
